reductive acetyl coenzyme A pathway I (homoacetogenic bacteria) in Chlorella ohadii
Subsystem of Chlorella Ohadii GEM (fayazsoleymani/c_ohadii_GEM), a genome-scale metabolic model of Chlorella ohadii. It holds 6 reactions and 15 genes.
The model file names no subsystems; reactions are grouped by the subsystem or pathway that their identifiers have in BiGG, VMH, KEGG or MetaCyc, so a group may be only a fragment of its pathway.

reaction | equation | compartment | EC | gene rule | PMID
5,10-methylenetetrahydrofolate reductase;methylene tetrahydrofolate reductase | METHYLENE-THF-GLU-N + NADH + H+ → 5-METHYL-THF-GLU-N + NAD+ | cytoplasm | 1.5.1.20 | KAI7836906.1 | -
tRXN_HIS_mi_cy | L-histidine [mitochondrion] → L-histidine [cytoplasm] | several | - | - | -
tRXN_C00205_ex_en | hn [extracellular] → hn [endoplasmicReticulum] | several | - | - | -
serine--pyruvate aminotransferase;serine-pyruvate aminotransferase | L-alanine + hydroxypyruvate → L-serine + pyruvate | cytoplasm | 2.6.1.51 | KAI7845829.1 | -
chlorophyll b reductase;chlorophyll(ide) b reductase | chlorophyll b + NADH-P-OR-NOP → 71-hydroxychlorophyll a + NAD-P-OR-NOP | chloroplast | 1.1.1.294 | KAI7837531.1 or KAI7837532.1 or KAI7835635.1 or KAI7836103.1 or KAI7843091.1 or KAI7844522.1 | -
NAD(P)H: plastoquinone dehydrogenase | NAD-P-OR-NOP + Plastoquinols → H+ + NADH-P-OR-NOP + PLASTOQUINONE | chloroplast | 1.6.5.2 | KAI7846469.1 or KAI7841455.1 or KAI7836386.1 or KAI7836387.1 or KAI7837412.1 or KAI7837687.1 or KAI7837688.1 | -